L-methionine biosynthesis via de novo pathway in Methanobacterium bryantii

Class: Amino-acid biosynthesis. Proteins placed by automatic annotation (unreviewed entries).

Sub-pathway: L-homoserine from L-aspartate
Step 1 of 3: aspartate kinase (EC 2.7.2.4). Genes: ASJ80_15110 (A0A2A2H9U4)
  L-aspartate + ATP = 4-phospho-L-aspartate + ADP [RHEA:23776]
Step 2 of 3: aspartate-semialdehyde dehydrogenase (EC 1.2.1.11). Genes: asd (ASJ80_15130, A0A2A2HA89)
  L-aspartate 4-semialdehyde + phosphate + NADP(+) = 4-phospho-L-aspartate + NADPH + H(+) [RHEA:24284]

Sub-pathway: O-acetyl-L-homoserine from L-homoserine
Step 1 of 1: homoserine O-acetyltransferase (EC 2.3.1.31). Genes: metXA (ASJ80_06185, A0A2A2H4Y0)
  L-homoserine + acetyl-CoA = O-acetyl-L-homoserine + CoA [RHEA:13701]

Not placed at a step:
Other members. Genes: ASJ80_12680 (A0A2A2H6W7), ASJ80_09095 (A0A2A2H7T1)
